A KEGG organism pathway
Organism: Amycolatopsis bartoniae (Prokaryotes > Bacteria > Actinomycetota > Amycolatopsis)
Projected from a reference pathway through KEGG orthologs, so not all of it need apply to this organism.

Reaction sequence 1 (genes listed for only part of it):
1) Malonyl-CoA => 2-Hydroxy-5-methyl-1-naphthoate. Reaction R11125. No gene is listed for this step.
2) 2-Hydroxy-5-methyl-1-naphthoate => 2,7-Dihydroxy-5-methyl-1-naphthoate. 2-Hydroxy-5-methyl-1-naphthoate + 2 Reduced ferredoxin + 2 H+ + Oxygen <=> 2,7-Dihydroxy-5-methyl-1-naphthoate + 2 Oxidized ferredoxin + H2O (R10796, EC 1.14.15.31). Catalysed by 2-hydroxy-5-methyl-1-naphthoate 7-hydroxylase: AMYBAR_004836.
3) 2,7-Dihydroxy-5-methyl-1-naphthoate => 2-Hydroxy-7-methoxy-5-methyl-1-naphthoate. S-Adenosyl-L-methionine + 2,7-Dihydroxy-5-methyl-1-naphthoate <=> S-Adenosyl-L-homocysteine + 2-Hydroxy-7-methoxy-5-methyl-1-naphthoate (R10963, EC 2.1.1.303). Catalysed by 2,7-dihydroxy-5-methyl-1-naphthoate 7-O-methyltransferase: AMYBAR_003187.
4) 2-Hydroxy-7-methoxy-5-methyl-1-naphthoate => 2-Hydroxy-7-methoxy-5-methyl-1-naphthoyl-CoA. Reaction R10771. No gene is listed for this step.

Further reactions:
- (S)-beta-Tyrosyl-[pcp] => (S)-3-Chloro-beta-tyrosyl-[pcp]. (S)-beta-Tyrosyl-[pcp] + FADH2 + Cl- + Oxygen + H+ <=> (S)-3-Chloro-beta-tyrosyl-[pcp] + FAD + 2 H2O (R11368, EC 1.14.19.-). Catalysed by FAD-dependent halogenase: aba16 (AMYBAR_003232).
- (R)-2-Aza-beta-tyrosyl-[pcp] => (R)-2-Aza-3-chloro-beta-tyrosyl-[pcp]. (R)-2-Aza-beta-tyrosyl-[pcp] + FADH2 + Cl- + Oxygen + H+ <=> (R)-2-Aza-3-chloro-beta-tyrosyl-[pcp] + FAD + 2 H2O (R11393, EC 1.14.19.-). Catalysed by FAD-dependent halogenase: aba16.

Other genes on the map:
- AMYBAR_004177: epoxide hydrolase [K21159]

The pathway described above: Biosynthesis of enediyne antibiotics - Amycolatopsis bartoniae
KEGG pathway abar01059
Class: Metabolism > Metabolism of terpenoids and polyketides
